Entner-Doudoroff pathway in Paraburkholderia solisilvae

Class: Carbohydrate metabolism. Proteins placed by automatic annotation (unreviewed entries).

Member: phosphogluconate dehydratase (EC 4.2.1.12). Genes: edd (LMG29739_00860, A0A6J5D8F4)
  6-phospho-D-gluconate = 2-dehydro-3-deoxy-6-phospho-D-gluconate + H2O [RHEA:17277]
